# RNA biosynthesis > RNA polymerase II-dependent transcription > transcription co-activation > SAGA complex > HAT histone acetyltransferase module

Organism: Lactuca sativa
Source: MapMan bin assignment (PLAZA 5.0)

RNA biosynthesis > RNA polymerase II-dependent transcription > transcription co-activation > SAGA complex > HAT histone acetyltransferase module > component GCN5/ADA4 (1):
Lsat_1_v5_gn_9_8160

RNA biosynthesis > RNA polymerase II-dependent transcription > transcription co-activation > SAGA complex > HAT histone acetyltransferase module > component ADA2 (2):
- Lsat_1_v5_gn_5_121960
- Lsat_1_v5_gn_5_59261

RNA biosynthesis > RNA polymerase II-dependent transcription > transcription co-activation > SAGA complex > HAT histone acetyltransferase module > component ADA3 (3):
Lsat_1_v5_gn_8_86180, Lsat_1_v5_gn_7_34640, Lsat_1_v5_gn_2_104501

RNA biosynthesis > RNA polymerase II-dependent transcription > transcription co-activation > SAGA complex > HAT histone acetyltransferase module > component SGF29 (1):
Lsat_1_v5_gn_4_184360

Identifier: 15.3.4.3.1
Parent bin: RNA biosynthesis > RNA polymerase II-dependent transcription > transcription co-activation > SAGA complex
Child terms with annotated genes: RNA biosynthesis > RNA polymerase II-dependent transcription > transcription co-activation > SAGA complex > HAT histone acetyltransferase module > component GCN5/ADA4 (1); RNA biosynthesis > RNA polymerase II-dependent transcription > transcription co-activation > SAGA complex > HAT histone acetyltransferase module > component ADA2 (2); RNA biosynthesis > RNA polymerase II-dependent transcription > transcription co-activation > SAGA complex > HAT histone acetyltransferase module > component ADA3 (3); RNA biosynthesis > RNA polymerase II-dependent transcription > transcription co-activation > SAGA complex > HAT histone acetyltransferase module > component SGF29 (1)
